fatty acid beta-oxidation I in Minicystis rosea
Subsystem of Minicystis-rosea (paromita98/RECONSTRUCTION-OF-GENOME-SCALE-METABOLIC-MODEL), a genome-scale metabolic model of Minicystis rosea. It holds 67 reactions and 6 genes.

- CoA + 3-Oxoadipyl-CoA => Acetyl-CoA + Succinyl-CoA in the cytosol. Succinyl-CoA:acetyl-CoA C-acyltransferase (EC 2.3.1.16), encoded by NZ_CP016211_1_11582027_11580759 or NZ_CP016211_1_11746263_11747450.
- Acetyl-CoA + Propionyl-CoA <=> CoA + 2-Methylacetoacetyl-CoA in the cytosol. acetyl-CoA:propanoyl-CoA 2-C-acetyltransferase (EC 2.3.1.16), encoded by NZ_CP016211_1_11582027_11580759 or NZ_CP016211_1_11746263_11747450.
- Acetyl-CoA + Butyryl-CoA <=> CoA + 3-Oxohexanoyl-CoA in the cytosol. butanoyl-CoA:acetyl-CoA C-butanoyltransferase (EC 2.3.1.16, 2.3.1.9), encoded by NZ_CP016211_1_11582027_11580759 or NZ_CP016211_1_11746263_11747450.
- NAD + (S)-Hydroxyhexanoyl-CoA <=> H+ + NADH + 3-Oxohexanoyl-CoA in the cytosol. (S)-Hydroxyhexanoyl-CoA:NAD+ oxidoreductase (EC 1.1.1.35), encoded by NZ_CP016211_1_11580693_11578555 or NZ_CP016211_1_3588381_3586222.
- Acetyl-CoA + Octanoyl-CoA <=> CoA + 3-Oxodecanoyl-CoA in the cytosol. Octanoyl-CoA:acetyl-CoA C-acyltransferase (EC 2.3.1.16), encoded by NZ_CP016211_1_11582027_11580759 or NZ_CP016211_1_11746263_11747450.
- NAD + (S)-Hydroxydecanoyl-CoA <=> H+ + NADH + 3-Oxodecanoyl-CoA in the cytosol. (S)-Hydroxydecanoyl-CoA:NAD+ oxidoreductase (EC 1.1.1.35), encoded by NZ_CP016211_1_11580693_11578555 or NZ_CP016211_1_3588381_3586222.
- Acetyl-CoA + Myristoyl-CoA <=> CoA + 3-Oxopalmitoyl-CoA in the cytosol. myristoyl-CoA:acetylCoA C-myristoyltransferase (EC 2.3.1.16), encoded by NZ_CP016211_1_11582027_11580759 or NZ_CP016211_1_11746263_11747450.
- NAD + (S)-3-Hydroxyhexadecanoyl-CoA <=> H+ + NADH + 3-Oxopalmitoyl-CoA in the cytosol. (S)-3-Hydroxyhexadecanoyl-CoA:NAD+ oxidoreductase (EC 1.1.1.35), encoded by NZ_CP016211_1_11580693_11578555 or NZ_CP016211_1_3588381_3586222.
- Acetyl-CoA + Decanoyl-CoA <=> CoA + 3-Oxododecanoyl-CoA in the cytosol. Decanoyl-CoA:acetyl-CoA C-acyltransferase (EC 2.3.1.16), encoded by NZ_CP016211_1_11582027_11580759 or NZ_CP016211_1_11746263_11747450.
- NAD + (S)-3-Hydroxydodecanoyl-CoA <=> H+ + NADH + 3-Oxododecanoyl-CoA in the cytosol. (S)-3-Hydroxydodecanoyl-CoA:NAD+ oxidoreductase (EC 1.1.1.35), encoded by NZ_CP016211_1_11580693_11578555 or NZ_CP016211_1_3588381_3586222.
- Acetyl-CoA + Hexanoyl-CoA <=> CoA + 3-Oxooctanoyl-CoA in the cytosol. Hexanoyl-CoA:acetyl-CoA C-acyltransferase (EC 2.3.1.16), encoded by NZ_CP016211_1_11582027_11580759 or NZ_CP016211_1_11746263_11747450.
- NAD + (S)-Hydroxyoctanoyl-CoA <=> H+ + NADH + 3-Oxooctanoyl-CoA in the cytosol. (S)-Hydroxyoctanoyl-CoA:NAD+ oxidoreductase (EC 1.1.1.35), encoded by NZ_CP016211_1_11580693_11578555 or NZ_CP016211_1_3588381_3586222.
- CoA + Benzoyl acetyl-CoA <=> H+ + Acetyl-CoA + Benzoyl-CoA in the cytosol. rxn03796 (EC 2.3.1.16), encoded by NZ_CP016211_1_11582027_11580759 or NZ_CP016211_1_11746263_11747450.
- Acetyl-CoA + Acyl-CoA <=> CoA + 3-Oxoacyl-CoA in the cytosol. Acyl-CoA:acetyl-CoA C-acyltransferase (EC 2.3.1.16), encoded by NZ_CP016211_1_11582027_11580759 or NZ_CP016211_1_11746263_11747450.
- NAD + (S)-3-Hydroxyacyl-CoA <=> H+ + NADH + 3-Oxoacyl-CoA in the cytosol. (3S)-3-Hydroxyacyl-CoA:NAD+ oxidoreductase (EC 1.1.1.35), encoded by NZ_CP016211_1_11580693_11578555 or NZ_CP016211_1_3588381_3586222.
- Acetyl-CoA + Lauroyl-CoA <=> CoA + 3-Oxotetradecanoyl-CoA in the cytosol. Lauroyl-CoA:acetyl-CoA C-acyltransferase (EC 2.3.1.16), encoded by NZ_CP016211_1_11582027_11580759 or NZ_CP016211_1_11746263_11747450.
- H+ + NADH + 3-Oxotetradecanoyl-CoA => NAD + (S)-3-Hydroxytetradecanoyl-CoA in the cytosol. (S)-3-Hydroxytetradecanoyl-CoA:NAD+ oxidoreductase (EC 1.1.1.35), encoded by NZ_CP016211_1_11580693_11578555 or NZ_CP016211_1_3588381_3586222.
- (S)-3-Hydroxytetradecanoyl-CoA <=> H2O + (2E)-Tetradecenoyl-CoA in the cytosol. (S)-3-Hydroxytetradecanoyl-CoA hydro-lyase (EC 4.2.1.74), encoded by NZ_CP016211_1_11580693_11578555 or NZ_CP016211_1_3588339_3586228.
- Acetyl-CoA + OPC6-CoA <=> CoA + 3-Oxo-OPC8-CoA in the cytosol. rxn07681 (EC 2.3.1.16), encoded by NZ_CP016211_1_11582027_11580759 or NZ_CP016211_1_11746263_11747450.
- NAD + 3-Hydroxy-OPC8-CoA <=> H+ + NADH + 3-Oxo-OPC8-CoA in the cytosol. rxn07680 (EC 1.1.1.35), encoded by NZ_CP016211_1_11580693_11578555 or NZ_CP016211_1_3588381_3586222.
- Acetyl-CoA + OPC4-CoA <=> CoA + 3-Oxo-OPC6-CoA in the cytosol. rxn07685 (EC 2.3.1.16), encoded by NZ_CP016211_1_11582027_11580759 or NZ_CP016211_1_11746263_11747450.
- NAD + 3-Hydroxy-OPC6-CoA <=> H+ + NADH + 3-Oxo-OPC6-CoA in the cytosol. rxn07684 (EC 1.1.1.35), encoded by NZ_CP016211_1_11580693_11578555 or NZ_CP016211_1_3588381_3586222.
- Acetyl-CoA + (+)-7-Isojasmonic acid CoA <=> CoA + 3-Oxo-OPC4-CoA in the cytosol. rxn07689 (EC 2.3.1.16), encoded by NZ_CP016211_1_11582027_11580759 or NZ_CP016211_1_11746263_11747450.
- NAD + 3-Hydroxy-OPC4-CoA <=> H+ + NADH + 3-Oxo-OPC4-CoA in the cytosol. rxn07688 (EC 1.1.1.35), encoded by NZ_CP016211_1_11580693_11578555 or NZ_CP016211_1_3588381_3586222.
- Acetyl-CoA + (4Z,7Z,10Z,13Z,16Z,19Z)-Docosahexaenoyl-CoA <=> CoA + (6Z,9Z,12Z,15Z,18Z,21Z)-3-Oxotetracosahexa-6,9,12,15,18,21-enoyl-CoA in the cytosol. rxn07727 (EC 2.3.1.16), encoded by NZ_CP016211_1_11582027_11580759 or NZ_CP016211_1_11746263_11747450.
- Acetyl-CoA + (4Z,7Z,10Z,13Z,16Z)-Docosapentaenoyl-CoA <=> CoA + (6Z,9Z,12Z,15Z,18Z)-3-Oxotetracosapenta-6,9,12,15,18-enoyl-CoA in the cytosol. rxn07743 (EC 2.3.1.16), encoded by NZ_CP016211_1_11582027_11580759 or NZ_CP016211_1_11746263_11747450.
- CoA + 7-Methyl-3-oxo-6-octenoyl-CoA <=> Acetyl-CoA + 5-Methylhex-4-enoyl-CoA in the cytosol. 7-methyl-3-oxo-6-octenoyl-CoA:acetyl-CoA C-acyltransferase (EC 2.3.1.16), encoded by NZ_CP016211_1_11582027_11580759 or NZ_CP016211_1_11746263_11747450.
- CoA + 5-Methyl-3-oxo-4-hexenoyl-CoA <=> H+ + Acetyl-CoA + Dimethylacryloyl-CoA in the cytosol. 3-methylcrotonyl-CoA:acetyl-CoA C-acyltransferase (EC 2.3.1.16), encoded by NZ_CP016211_1_11582027_11580759 or NZ_CP016211_1_11746263_11747450.
- 3-Hydroxyisovaleryl-CoA <=> H+ + H2O + Dimethylacryloyl-CoA in the cytosol. 3-Hydroxyisopentyl-CoA hydro-lyase (EC 4.2.1.17), encoded by NZ_CP016211_1_11580693_11578555 or NZ_CP016211_1_3588339_3586228.
- NAD + (S)-3-Hydroxybutyryl-CoA <=> H+ + NADH + Acetoacetyl-CoA in the cytosol. (S)-3-Hydroxybutanoyl-CoA:NAD+ oxidoreductase (EC 1.1.1.35), encoded by NZ_CP016211_1_11580693_11578555 or NZ_CP016211_1_3588381_3586222.
- 3-Hydroxypropanoyl-CoA <=> H2O + Acrylyl-CoA in the cytosol. 3-Hydroxypropionyl-CoA hydro-lyase (EC 4.2.1.17), encoded by NZ_CP016211_1_11580693_11578555 or NZ_CP016211_1_3588339_3586228.
- (S)-3-Hydroxybutyryl-CoA <=> (R)-3-Hydroxybutanoyl-CoA in the cytosol. (S)-3-Hydroxybutanoyl-CoA 3-epimerase (EC 5.1.2.3), encoded by NZ_CP016211_1_11580717_11578552 or NZ_CP016211_1_3588381_3586222.
- (3Z)-Dodecenoyl-CoA <=> H+ + (2E)-Dodecenoyl-CoA in the cytosol. 3-cis-Dodecenoyl-CoA delta3-cis-delta2-trans-isomerase (EC 5.3.3.8), encoded by NZ_CP016211_1_11580717_11578552 or NZ_CP016211_1_3588339_3586228.
- (S)-3-Hydroxydodecanoyl-CoA <=> H2O + (2E)-Dodecenoyl-CoA in the cytosol. (S)-3-Hydroxydodecanoyl-CoA hydro-lyase (EC 4.2.1.74), encoded by NZ_CP016211_1_11580693_11578555 or NZ_CP016211_1_3588339_3586228.
- 2-methyl-3-hydroxy-butyryl-CoA <=> H2O + Tiglyl-CoA in the cytosol. (2S,3S)-3-Hydroxy-2-methylbutanoyl-CoA hydro-liase (EC 4.2.1.17), encoded by NZ_CP016211_1_11580693_11578555 or NZ_CP016211_1_3588339_3586228.
- H+ + H2O + Tiglyl-CoA <=> 3-Hydroxy-2-methyl-butyryl-CoA in the cytosol. Enoyl-CoA-hydratase-1 (EC 4.2.1.17), encoded by NZ_CP016211_1_11580693_11578555 or NZ_CP016211_1_3588339_3586228.
- H2O + Methacrylyl-CoA <=> (S)-3-Hydroxyisobutyryl-CoA in the cytosol. (S)-3-Hydroxyisobutyryl-CoA hydro-lyase (EC 4.2.1.17), encoded by NZ_CP016211_1_11580693_11578555 or NZ_CP016211_1_3588339_3586228.
- (S)-3-Hydroxyhexadecanoyl-CoA <=> H2O + (2E)-Hexadecenoyl-CoA in the cytosol. (S)-3-Hydroxyhexadecanoyl-CoA hydro-lyase (EC 4.2.1.74), encoded by NZ_CP016211_1_11580693_11578555 or NZ_CP016211_1_3588339_3586228.
- (S)-Hydroxydecanoyl-CoA <=> H2O + (2E)-Decenoyl-CoA in the cytosol. (S)-Hydroxydecanoyl-CoA hydro-lyase (EC 4.2.1.74), encoded by NZ_CP016211_1_11580693_11578555 or NZ_CP016211_1_3588339_3586228.
- (S)-Hydroxyoctanoyl-CoA <=> H2O + (2E)-Octenoyl-CoA in the cytosol. (S)-Hydroxyoctanoyl-CoA hydro-lyase (EC 4.2.1.74), encoded by NZ_CP016211_1_11580693_11578555 or NZ_CP016211_1_3588339_3586228.
- (S)-Hydroxyhexanoyl-CoA <=> H2O + (2E)-Hexenoyl-CoA in the cytosol. (S)-Hydroxyhexanoyl-CoA hydro-lyase (EC 4.2.1.74), encoded by NZ_CP016211_1_11580693_11578555 or NZ_CP016211_1_3588339_3586228.
- cis,cis-3,6-Dodecadienoyl-CoA <=> trans,cis-Lauro-2,6-dienoyl-CoA in the cytosol. cis,cis-3,6-Dodecadienoyl-CoA delta3-cis-delta2-trans-isomerase (EC 5.3.3.8), encoded by NZ_CP016211_1_11580717_11578552 or NZ_CP016211_1_3588339_3586228.
- NAD + 3alpha,7alpha,24-Trihydroxy-5beta-cholestanoyl-CoA <=> H+ + NADH + 3alpha,7alpha-Dihydroxy-5beta-24-oxocholestanoyl-CoA in the cytosol. 3alpha,7alpha,24-trihydroxy-5beta-cholestanoyl-CoA:NAD+ oxidoreductase (EC 1.1.1.35), encoded by NZ_CP016211_1_11580693_11578555 or NZ_CP016211_1_3588381_3586222.
- CoA + 3alpha,7alpha-Dihydroxy-5beta-24-oxocholestanoyl-CoA => Propionyl-CoA + Chenodeoxyglycocholoyl-CoA in the cytosol. acetyl-CoA C-acyltransferase, putative / 3-ketoacyl-CoA thiolase, putative (EC 2.3.1.16), encoded by NZ_CP016211_1_11582027_11580759 or NZ_CP016211_1_11746263_11747450.
- NAD + 3alpha,7alpha,12alpha,24-Tetrahydroxy-5beta-cholestanoyl-CoA <=> H+ + NADH + 3alpha,7alpha,12alpha-Trihydroxy-5beta-24-oxocholestanoyl-CoA in the cytosol. 3alpha,7alpha,12alpha,24-tetrahydroxy-5beta-cholestanoyl-CoA:NAD+ oxidoreductase (EC 1.1.1.35), encoded by NZ_CP016211_1_11580693_11578555 or NZ_CP016211_1_3588381_3586222.
- NAD + (24R,25R)-3alpha,7alpha,12alpha,24-Tetrahydroxy-5beta-cholestan-26- oyl-CoA <=> H+ + NADH + 3alpha,7alpha,12alpha-Trihydroxy-5beta-24-oxocholestanoyl-CoA in the cytosol. 3alpha,7alpha,12alpha,24-tetrahydroxy-5beta-cholestanoyl-CoA:NAD+ oxidoreductase (EC 1.1.1.35), encoded by NZ_CP016211_1_11580693_11578555 or NZ_CP016211_1_3588381_3586222.
- NAD + (Hydroxymethylphenyl)succinyl-CoA <=> H+ + NADH + Benzoylsuccinyl-CoA in the cytosol. (3S)-3-Hydroxyacyl-CoA:NAD+ oxidoreductase (EC 1.1.1.35), encoded by NZ_CP016211_1_11580693_11578555 or NZ_CP016211_1_3588381_3586222.
- H2O + cis-2-Methyl-5-isopropylhexa-2,5-dienoyl-CoA <=> 3-Hydroxy-2,6-dimethyl-5-methylene-heptanoyl-CoA in the cytosol. cis-2-Methyl-5-isopropylhexa-2,5-dienoyl-CoA hydro-lyase (EC 4.2.1.17), encoded by NZ_CP016211_1_11580693_11578555 or NZ_CP016211_1_3588339_3586228.
- H2O + trans-2-Methyl-5-isopropylhexa-2,5-dienoyl-CoA <=> 3-Hydroxy-2,6-dimethyl-5-methylene-heptanoyl-CoA in the cytosol. trans-2-Methyl-5-isopropylhexa-2,5-dienoyl-CoA hydro-lyase (EC 4.2.1.17), encoded by NZ_CP016211_1_11580693_11578555 or NZ_CP016211_1_3588339_3586228.
- H+ + NADH + 3-Oxoadipyl-CoA => NAD + (3S)-3-Hydroxyadipyl-CoA in the cytosol. (S)-3-hydroxyacyl-CoA:NAD+ oxidoreductase (EC 1.1.1.35), encoded by NZ_CP016211_1_11580693_11578555 or NZ_CP016211_1_3588381_3586222.
- H2O + 5-Carboxy-2-pentenoyl-CoA <=> H+ + (3S)-3-Hydroxyadipyl-CoA in the cytosol. (3S)-3-hydroxyacyl-CoA hydro-lyase (EC 4.2.1.17), encoded by NZ_CP016211_1_11580693_11578555 or NZ_CP016211_1_3588339_3586228.
- (S)-3-Hydroxyacyl-CoA <=> H2O + trans-2-Enoyl-CoA in the cytosol. (3S)-3-Hydroxyacyl-CoA hydro-lyase (EC 4.2.1.74), encoded by NZ_CP016211_1_11580693_11578555 or NZ_CP016211_1_3588339_3586228.
- (R)-3-Hydroxyacyl-CoA <=> H2O + cis-2,3-Dehydroacyl-CoA in the cytosol. (3R)-3-Hydroxyacyl-CoA hydro-lyase (EC 4.2.1.17), encoded by NZ_CP016211_1_11580693_11578555 or NZ_CP016211_1_3588339_3586228.
- (S)-3-Hydroxycapryloyl-CoA <=> (R)-3-Hydroxycapryloyl-CoA in the cytosol. (S)-3-Hydroxycapryloyl-CoA 3-epimerase (EC 5.1.2.3), encoded by NZ_CP016211_1_11580717_11578552 or NZ_CP016211_1_3588381_3586222.
- 3-Hydroxy-OPC8-CoA <=> H2O + trans-2-Enoyl-OPC8-CoA in the cytosol. rxn07679 (EC 4.2.1.74), encoded by NZ_CP016211_1_11580693_11578555 or NZ_CP016211_1_3588339_3586228.
- 3-Hydroxy-OPC6-CoA <=> H2O + trans-2-Enoyl-OPC6-CoA in the cytosol. rxn07683 (EC 4.2.1.74), encoded by NZ_CP016211_1_11580693_11578555 or NZ_CP016211_1_3588339_3586228.
- 3-Hydroxy-OPC4-CoA <=> H2O + trans-2-Enoyl-OPC4-CoA in the cytosol. rxn07687 (EC 4.2.1.74), encoded by NZ_CP016211_1_11580693_11578555 or NZ_CP016211_1_3588339_3586228.
- H2O + (2E)-5-Methylhexa-2,4-dienoyl-CoA <=> 3-Hydroxy-5-methylhex-4-enoyl-CoA in the cytosol. 3-hydroxy-5-methylhex-4-enoyl-CoA hydro-lyase (EC 4.2.1.17), encoded by NZ_CP016211_1_11580693_11578555 or NZ_CP016211_1_3588339_3586228.
- NAD + 3-Hydroxy-5-methylhex-4-enoyl-CoA <=> H+ + NADH + 5-Methyl-3-oxo-4-hexenoyl-CoA in the cytosol. 3-hydroxy-5-methylhex-4-enoyl-CoA:NAD+ oxidoreductase (EC 1.1.1.35), encoded by NZ_CP016211_1_11580693_11578555 or NZ_CP016211_1_3588381_3586222.
- (S)-3-Hydroxyoctadecanoyl-CoA <=> H2O + (2E)-Octadecenoyl-CoA in the cytosol. 3-hydroxyacyl-CoA dehydratase (3-hydroxyoctadecanoyl-CoA) (EC 4.2.1.17), encoded by NZ_CP016211_1_11580693_11578555 or NZ_CP016211_1_3588339_3586228.
- NAD + (S)-3-Hydroxyoctadecanoyl-CoA => H+ + NADH + 3-Oxostearoyl-CoA in the cytosol. 3-hydroxyacyl-CoA dehydrogenase (3-oxooctadecanoyl-CoA) (EC 1.1.1.35), encoded by NZ_CP016211_1_11580693_11578555 or NZ_CP016211_1_3588381_3586222.
- CoA + 3-Oxostearoyl-CoA => H+ + Acetyl-CoA + Palmitoyl-CoA in the cytosol. 3-ketoacyl-CoA thiolase (EC 2.3.1.16), encoded by NZ_CP016211_1_11582027_11580759 or NZ_CP016211_1_11746263_11747450.
- Hexadecenoyl-CoA => H+ + (2E)-Hexadecenoyl-CoA in the cytosol. hexadecenoyl-coa cis-trans isomerization (EC 5.3.3.8), encoded by NZ_CP016211_1_11580717_11578552 or NZ_CP016211_1_3588339_3586228.
- Octadecenoyl-CoA => (2E)-Octadecenoyl-CoA in the cytosol. Octadecenoyl-coa cis-trans isomerization (EC 5.3.3.8), encoded by NZ_CP016211_1_11580717_11578552 or NZ_CP016211_1_3588339_3586228.
- Tetradecenoyl-CoA => H+ + (2E)-Tetradecenoyl-CoA in the cytosol. tetradecenoyl-coa cis-trans isomerization (EC 5.3.3.8), encoded by NZ_CP016211_1_11580717_11578552 or NZ_CP016211_1_3588339_3586228.
- H+ + H2O + Methacrylyl-CoA <=> 3-Hydroxyisobutyryl-CoA in the cytosol. Enoyl-CoA hydratase (EC 4.2.1.17), encoded by NZ_CP016211_1_11580693_11578555 or NZ_CP016211_1_3588339_3586228.
- NAD + (2R)-3-hydroxy-2-methylpropanoate <=> H+ + NADH + (2S)-2-methyl-3-oxopropanoate in the cytosol. 3-Hydroxy-2-methylpropanoate:NAD+ oxidoreductase (EC 1.1.1.35), encoded by NZ_CP016211_1_11580693_11578555 or NZ_CP016211_1_3588381_3586222.